Protoporphyrin-IX biosynthesis in Haloferax elongans ATCC BAA-1513

Class: Porphyrin-containing compound metabolism. Proteins placed by automatic annotation (unreviewed entries).

Sub-pathway: 5-aminolevulinate from L-glutamyl-tRNA(Glu)
Step 1 of 2: glutamyl-tRNA reductase (EC 1.2.1.70). Genes: hemA (C453_16358, M0HDV6)
  (S)-4-amino-5-oxopentanoate + tRNA(Glu) + NADP(+) = L-glutamyl-tRNA(Glu) + NADPH + H(+) [RHEA:12344]
Step 2 of 2: glutamate-1-semialdehyde 2,1-aminomutase (EC 5.4.3.8). Genes: hemL (C453_02644, M0HTX3)
  (S)-4-amino-5-oxopentanoate = 5-aminolevulinate [RHEA:14265]

Sub-pathway: coproporphyrinogen-III from 5-aminolevulinate
Step 1 of 4: porphobilinogen synthase (EC 4.2.1.24). Genes: C453_02664 (M0HU52)
  2 5-aminolevulinate = porphobilinogen + 2 H2O + H(+) [RHEA:24064]
